Organism: Secundilactobacillus folii. Proteins placed by automatic annotation (unreviewed entries).

Sub-pathway: S-methyl-5-thio-alpha-D-ribose 1-phosphate from S-methyl-5'-thioadenosine (hydrolase route)
Step 1 of 2: adenosylhomocysteine nucleosidase (EC 3.2.2.9). Genes: GM612_09620 (A0A7X2XXT0)
  5'-deoxyadenosine + H2O = 5-deoxy-D-ribose + adenine [RHEA:29859]

Pathway: L-methionine biosynthesis via salvage pathway (amino-acid biosynthesis) in Secundilactobacillus folii.
